Organism: Corynebacterium marinum DSM 44953. Proteins placed by automatic annotation (unreviewed entries).

Other members. Genes: pafA (B840_06270, A0A0B6TTI1)

Pathway: protein pupylation (protein modification) in Corynebacterium marinum DSM 44953.
